Trehalose biosynthesis in Apophysomyces ossiformis

Class: Glycan biosynthesis. Proteins placed by automatic annotation (unreviewed entries).

Member: trehalose-phosphatase (EC 3.1.3.12). Genes: TPS2_3 (EC973_007392, A0A8H7EQY9)
  alpha,alpha-trehalose 6-phosphate + H2O = alpha,alpha-trehalose + phosphate [RHEA:23420]
